CTP biosynthesis via de novo pathway in Desulfobacter latus

Class: Pyrimidine metabolism. Proteins placed by automatic annotation (unreviewed entries).

Sub-pathway: UDP from UMP (UMPK route)
Step 1 of 1: UMP kinase (EC 2.7.4.22). Genes: pyrH (HXW94_06290, A0A850SWT9)
  UMP + ATP = UDP + ADP [RHEA:24400]

Sub-pathway: CTP from UDP
Step 2 of 2: CTP synthase (glutamine hydrolyzing) (EC 6.3.4.2). Genes: pyrG (HXW94_16015, A0A850SZ03)
  UTP + L-glutamine + ATP + H2O = CTP + L-glutamate + ADP + phosphate + 2 H(+) [RHEA:26426]
  L-glutamine + H2O = L-glutamate + NH4(+) [RHEA:15889]
  UTP + NH4(+) + ATP = CTP + ADP + phosphate + 2 H(+) [RHEA:16597]
